Lipoprotein biosynthesis (diacylglyceryl transfer) in Microbacterium kyungheense

Class: Protein modification. Proteins placed by automatic annotation (unreviewed entries).

Member: phosphatidylglycerol--prolipoprotein diacylglyceryl transferase (EC 2.5.1.145). Genes: lgt (FB391_2398, A0A543F3E0)
  L-cysteinyl-[prolipoprotein] + a 1,2-diacyl-sn-glycero-3-phospho-(1'-sn-glycerol) = an S-1,2-diacyl-sn-glyceryl-L-cysteinyl-[prolipoprotein] + sn-glycerol 1-phosphate + H(+) [RHEA:56712]
